A KEGG organism pathway
Organism: Mycoplasmopsis canis PG 14 (Prokaryotes > Bacteria > Mycoplasmatota > Mycoplasmopsis)
Genes are placed on KEGG's reference pathway by orthology. The organism may not use every step.

## Reactions
Glycine <=> L-Serine. 5,10-Methylenetetrahydrofolate + Glycine + H2O <=> Tetrahydrofolate + L-Serine (R00945, EC 2.1.2.1). Catalysed by glycine hydroxymethyltransferase: glyA (AXW82_00830).
Dihydrolipoylprotein => Lipoylprotein. Dihydrolipoylprotein + NAD+ <=> Lipoylprotein + NADH + H+ (R03815, EC 1.8.1.4). Catalysed by dihydrolipoyl dehydrogenase: AXW82_01810.
2-Phospho-D-glycerate <=> 3-Phospho-D-glycerate (R01518, EC 5.4.2.12). Catalysed by 2,3-bisphosphoglycerate-independent phosphoglycerate mutase: AXW82_01235.

The pathway described above: Glycine, serine and threonine metabolism - Mycoplasmopsis canis PG 14
KEGG pathway mck00260
Class: Metabolism > Amino acid metabolism
